Metabolism of other amino acids in Heterocephalus glaber
Subsystem of 10181 (GEMsforTrophicLevels), a genome-scale metabolic model of Heterocephalus glaber. It holds 22 reactions and 33 genes.

1. HMR_7128, EC 2.7.7.4
   ATP + H+ + selenate -> adenylylselenate + PPi  (cytosol)
   Genes: ENSHGLG00000001783 or Papss2

2. HMR_7129, EC 2.7.1.25
   adenylylselenate + ATP -> 3-phosphoadenylylselenate + ADP + H+  (cytosol)
   Genes: ENSHGLG00000001783 or Papss2

3. HMR_7130
   3-phosphoadenylylselenate + NADPH -> H+ + NADP+ + PAP + selenite  (cytosol)

4. HMR_7131, EC 1.8.1.9
   4 H+ + 3 NADPH + selenite <-> 3 H2O + 3 NADP+ + selenide  (cytosol)
   Genes: Txnrd1 or Txnrd2

5. HMR_7132, EC 2.7.9.3
   ATP + H2O + selenide -> AMP + Pi + selenophosphate  (cytosol)
   Genes: ENSHGLG00000000387 or ENSHGLG00000005447 or ENSHGLG00000008743 or Sephs1

6. HMR_7133, EC 4.4.1.16
   alanine + H+ + pyridoxal-phosphate + selenide <-> pyridoxine-phosphate + selenocysteine  (cytosol)
   Genes: Scly

7. HMR_7134, EC 4.4.1.1
   H2O + selenocystathionine <-> 2-oxobutyrate + H+ + NH3 + selenocysteine  (cytosol)
   Genes: Cth

8. HMR_7137, EC 4.4.1.1
   H2O + selenomethionine <-> 2-oxobutyrate + H+ + methaneselenol + NH3  (cytosol)
   Genes: Cth

9. HMR_7140, EC 2.1.1.9
   H+ + SAH + se-methyl-L-selenocysteine <-> SAM + selenocysteine  (cytosol)

10. HMR_7135, EC 4.2.1.22
   H2O + selenocystathionine -> selenohomocysteine + serine  (cytosol)
   Genes: ENSHGLG00000015848

11. HMR_7136, EC 3.3.1.1
   H2O + se-adenosyl-L-selenohomocysteine <-> adenosine + selenohomocysteine  (cytosol)
   Genes: ENSHGLG00000004326 or Ahcyl2 or Ahcy or Ahcyl1

12. HMR_7138, EC 1.14.13.8
   H+ + NADPH + O2 + selenomethionine -> H2O + NADP+ + selenomethionine-se-oxide  (cytosol)
   Genes: Fmo5 or LOC101708672 or ENSHGLG00000011127 or Fmo2 or LOC101711325 or Fmo1
   Evidence: PMID 17173378, 15037206

13. HMR_7139, EC 2.5.1.6
   ATP + H2O + selenomethionine <-> Pi + PPi + se-adenosylselenomethionine  (cytosol)
   Genes: Mat1a or ENSHGLG00000012512 or Mat2a

14. HMR_7141, EC 4.4.1.16
   H2O + se-methyl-L-selenocysteine -> H+ + methaneselenol + NH3 + pyruvate  (cytosol)
   Genes: Scly

15. HMR_7620, EC 6.1.1.10
   ATP + selenomethionine + tRNA(met) -> AMP + PPi + selenomethionyl-tRNA(met)  (cytosol)
   Genes: Mars1 or ENSHGLG00000017624 or LOC101717664

16. HMR_7647, EC 1.4.3.3
   D-alanine + H2O + O2 -> H+ + H2O2 + NH3 + pyruvate  (peroxisome)
   Genes: Dao

17. HMR_8640, EC 2.1.1.37
   DNA + se-adenosylselenomethionine -> DNA-5-methylcytosine + H+ + se-adenosyl-L-selenohomocysteine  (nucleus)
   Genes: (ENSHGLG00000011060 and Dnmt1) or Trdmt1 or ENSHGLG00000009448 or Dnmt3a

18. HMR_8689, EC 1.4.3.3
   D-arginine + H2O + O2 -> 5-guanidino-2-oxopentanoate + H+ + H2O2 + NH3  (peroxisome)
   Genes: Dao

19. HMR_8690, EC 1.4.3.3
   D-ornithine + H2O + O2 -> 5-amino-2-oxopentanoic acid + H+ + H2O2 + NH3  (peroxisome)
   Genes: Dao

20. Methionine Synthase, EC 2.1.1.13
   5-methyl-THF + selenohomocysteine -> H+ + THF + selenomethionine  (nucleus)

21. Methionine Synthase, EC 2.1.1.13
   5-methyl-THF + selenohomocysteine -> H+ + selenomethionine + THF  (endoplasmic reticulum)

22. Flavin-Containing Monooxygenase, EC 1.14.13.8
   H+ + NADPH + O2 + selenomethionine -> H2O + NADP+ + selenomethionine-se-oxide  (endoplasmic reticulum)
   Genes: Fmo5 or LOC101708672 or ENSHGLG00000011127 or Fmo2 or LOC101711325 or Fmo1